Urate degradation in Pannonibacter phragmitetus

Class: Purine metabolism. Proteins placed by automatic annotation (unreviewed entries).

Sub-pathway: (S)-allantoin from urate
Step 3 of 3: 2-oxo-4-hydroxy-4-carboxy-5-ureidoimidazoline decarboxylase (EC 4.1.1.97). Genes: APZ00_18785 (A0A0U3PN72)
  5-hydroxy-2-oxo-4-ureido-2,5-dihydro-1H-imidazole-5-carboxylate + H(+) = (S)-allantoin + CO2 [RHEA:26301]
